Polypeptide chain elongation in Anaeromicropila herbilytica

Class: Protein biosynthesis. Proteins placed by automatic annotation (unreviewed entries).

Other members. Genes: efp (bsdtb5_16680, A0A7R7EKD6)
